Organism: Novosphingobium sediminis. Proteins placed by automatic annotation (unreviewed entries).

Sub-pathway: (S)-dihydroorotate from bicarbonate
Step 1 of 3: carbamoyl-phosphate synthase (glutamine-hydrolyzing) (EC 6.3.5.5); glutaminase (EC 3.5.1.2). Genes: carA (NSE01_06090, A0A512AGI6)
  hydrogencarbonate + L-glutamine + 2 ATP + H2O = carbamoyl phosphate + L-glutamate + 2 ADP + phosphate + 2 H(+) [RHEA:18633]
  L-glutamine + H2O = L-glutamate + NH4(+) [RHEA:15889]
Step 1 of 3: carbamoyl-phosphate synthase (glutamine-hydrolyzing) (EC 6.3.5.5); carbamoyl-phosphate synthase (ammonia) (EC 6.3.4.16). Genes: carB (NSE01_06070, A0A512AGD3)
  hydrogencarbonate + L-glutamine + 2 ATP + H2O = carbamoyl phosphate + L-glutamate + 2 ADP + phosphate + 2 H(+) [RHEA:18633]
  hydrogencarbonate + NH4(+) + 2 ATP = carbamoyl phosphate + 2 ADP + phosphate + 2 H(+) [RHEA:18029]
Step 2 of 3: aspartate carbamoyltransferase (EC 2.1.3.2). Genes: pyrB (NSE01_26290, A0A512AMG0)
  carbamoyl phosphate + L-aspartate = N-carbamoyl-L-aspartate + phosphate + H(+) [RHEA:20013]
Step 3 of 3: dihydroorotase (EC 3.5.2.3). Genes: pyrC_1 (NSE01_11930, A0A512AI25)
  (S)-dihydroorotate + H2O = N-carbamoyl-L-aspartate + H(+) [RHEA:24296]

Sub-pathway: orotate from (S)-dihydroorotate (quinone route)
Step 1 of 1: dihydroorotate dehydrogenase (quinone) (EC 1.3.5.2). Genes: pyrD (NSE01_13110, A0A512AIE7)
  (S)-dihydroorotate + a quinone = orotate + a quinol [RHEA:30187]

Sub-pathway: UMP from orotate
Step 1 of 2: orotate phosphoribosyltransferase (EC 2.4.2.10). Genes: pyrE (NSE01_12160, A0A512AI74)
  orotidine 5'-phosphate + diphosphate = orotate + 5-phospho-alpha-D-ribose 1-diphosphate [RHEA:10380]
Step 2 of 2: orotidine-5'-phosphate decarboxylase (EC 4.1.1.23). Genes: pyrF (NSE01_18520, A0A512AJY0)
  orotidine 5'-phosphate + H(+) = UMP + CO2 [RHEA:11596]

Pathway: UMP biosynthesis via de novo pathway (pyrimidine metabolism) in Novosphingobium sediminis.
